One subsystem of Gut microbiome atlas model msp_0747, a genome-scale metabolic model of unclassified Oscillospiraceae (metagenomic species pangenome msp_0747): 3 reactions.
The model file names no subsystems; reactions are grouped by the subsystem or pathway that their identifiers have in BiGG, VMH, KEGG or MetaCyc, so a group may be only a fragment of its pathway.

1. L-Glutamate racemase, EC 5.1.1.3
   L-Glutamate <=> D-Glutamate  (cytosol)

2. UDP-N-acetylmuramoyl-L-alanine:D-glutamate ligase(ADP-forming), EC 6.3.2.9
   ATP + D-Glutamate + UDP-N-acetylmuramoyl-L-alanine => ADP + Phosphate + H+ + UDP-N-acetylmuramoyl-L-alanyl-D-glutamate  (cytosol)

3. UDP-N-acetylmuramate:L-alanine ligase (ADP-forming), EC 6.3.2.8
   ATP + L-Alanine + UDP-MurNAc => ADP + Phosphate + H+ + UDP-N-acetylmuramoyl-L-alanine  (cytosol)

Subsystem: D-Glutamine and D-glutamate metabolism